Purine biosynthesis in Calothrix PCC 7507

Genome GCF_000316575.1 (Cyanobacteriota); 18 of 20 orthologous groups present.

- PurF, Glutamine phosphoribosylpyrophosphate amidotransferase (COG0034; EC 2.4.2.14): CAL7507_RS23395 (WP_015130963.1, 499 aa)
  5-phospho-beta-D-ribosylamine + L-glutamate + diphosphate = 5-phospho-alpha-D-ribose 1-diphosphate + L-glutamine + H2O
- PurD, Phosphoribosylamine-glycine ligase (COG0151; EC 6.3.4.13): CAL7507_RS10880 (WP_015128526.1, 433 aa)
  5-phospho-beta-D-ribosylamine + glycine + ATP = N(1)-(5-phospho-beta-D-ribosyl)glycinamide + ADP + phosphate + H(+)
- PurN, Folate-dependent phosphoribosylglycinamide formyltransferase (COG0299; EC 2.1.2.2): CAL7507_RS19820 (WP_015130270.1, 214 aa)
  N(1)-(5-phospho-beta-D-ribosyl)glycinamide + (6R)-10-formyltetrahydrofolate = N(2)-formyl-N(1)-(5-phospho-beta-D-ribosyl)glycinamide + (6S)-5,6,7,8-tetrahydrofolate + H(+)
- PurT, Formate-dependent phosphoribosylglycinamide formyltransferase (COG0027; EC 2.1.2.-): CAL7507_RS07600 (WP_015127872.1, 389 aa)
- PurU, Formyltetrahydrofolate hydrolase (COG0788; EC 3.5.1.10): CAL7507_RS05205 (WP_015127390.1, 284 aa)
  (6R)-10-formyltetrahydrofolate + H2O = (6S)-5,6,7,8-tetrahydrofolate + formate + H(+)
- PurL1, Phosphoribosylformylglycinamidine (FGAM) synthase, synthetase domain (COG0046; EC 6.3.5.3): CAL7507_RS33500 (WP_015130964.1, 1268 aa)
  N(2)-formyl-N(1)-(5-phospho-beta-D-ribosyl)glycinamide + L-glutamine + ATP + H2O = 2-formamido-N(1)-(5-O-phospho-beta-D-ribosyl)acetamidine + L-glutamate + ADP + phosphate + H(+)
- PurL2, Phosphoribosylformylglycinamidine (FGAM) synthase, glutamine amidotransferase domain (COG0047; EC 6.3.5.3): CAL7507_RS17085 (WP_015129737.1, 225 aa)
  N(2)-formyl-N(1)-(5-phospho-beta-D-ribosyl)glycinamide + L-glutamine + ATP + H2O = 2-formamido-N(1)-(5-O-phospho-beta-D-ribosyl)acetamidine + L-glutamate + ADP + phosphate + H(+)
- PurS, Phosphoribosylformylglycinamidine (FGAM) synthase, PurS subunit (COG1828; EC 6.3.5.3): CAL7507_RS17090 (WP_015129738.1, 92 aa)
  N(2)-formyl-N(1)-(5-phospho-beta-D-ribosyl)glycinamide + L-glutamine + ATP + H2O = 2-formamido-N(1)-(5-O-phospho-beta-D-ribosyl)acetamidine + L-glutamate + ADP + phosphate + H(+)
- PurM, Phosphoribosylaminoimidazole (AIR) synthetase (COG0150; EC 6.3.3.1): CAL7507_RS02545 (WP_042341154.1, 342 aa)
  2-formamido-N(1)-(5-O-phospho-beta-D-ribosyl)acetamidine + ATP = 5-amino-1-(5-phospho-beta-D-ribosyl)imidazole + ADP + phosphate + H(+)
- PurK, Phosphoribosylaminoimidazole carboxylase (NCAIR synthetase) (COG0026; EC 6.3.4.18): CAL7507_RS03675 (WP_042341777.1, 391 aa)
  5-amino-1-(5-phospho-beta-D-ribosyl)imidazole + hydrogencarbonate + ATP = 5-carboxyamino-1-(5-phospho-D-ribosyl)imidazole + ADP + phosphate + 2 H(+)
- PurE, Phosphoribosylcarboxyaminoimidazole (NCAIR) mutase (COG0041; EC 5.4.99.18): CAL7507_RS15895 (WP_015129499.1, 172 aa)
  5-carboxyamino-1-(5-phospho-D-ribosyl)imidazole + H(+) = 5-amino-1-(5-phospho-D-ribosyl)imidazole-4-carboxylate
- PurC, Phosphoribosylaminoimidazole-succinocarboxamide (SAICAR) synthase (COG0152; EC 6.3.2.6): CAL7507_RS17345 (WP_015129787.1, 245 aa)
  5-amino-1-(5-phospho-D-ribosyl)imidazole-4-carboxylate + L-aspartate + ATP = (2S)-2-[5-amino-1-(5-phospho-beta-D-ribosyl)imidazole-4-carboxamido]succinate + ADP + phosphate + 2 H(+)
- PurB, Adenylosuccinate lyase (COG0015; EC 4.3.2.2): CAL7507_RS24720 (WP_015131215.1, 431 aa)
  (1) N(6)-(1,2-dicarboxyethyl)-AMP = fumarate + AMP. (2) (2S)-2-[5-amino-1-(5-phospho-beta-D-ribosyl)imidazole-4-carboxamido]succinate = 5-amino-1-(5-phospho-beta-D-ribosyl)imidazole-4-carboxamide + fumarate
- PurH, Phosphoribosylaminoimidazolecarboxamide formyltransferase (AICAR transformylase) (COG0138; EC 2.1.2.3): CAL7507_RS07010 (WP_015127749.1, 506 aa)
  (6R)-10-formyltetrahydrofolate + 5-amino-1-(5-phospho-beta-D-ribosyl)imidazole-4-carboxamide = 5-formamido-1-(5-phospho-D-ribosyl)imidazole-4-carboxamide + (6S)-5,6,7,8-tetrahydrofolate
- PurA, Adenylosuccinate synthase (COG0104; EC 6.3.4.4): CAL7507_RS17510 (WP_015129820.1, 447 aa)
  IMP + L-aspartate + GTP = N(6)-(1,2-dicarboxyethyl)-AMP + GDP + phosphate + 2 H(+)
- GuaB, IMP dehydrogenase/GMP reductase (COG0516; EC 1.1.1.205): CAL7507_RS29500 (WP_015132154.1, 387 aa)
  IMP + NAD(+) + H2O = XMP + NADH + H(+)
- GuaA1, GMP synthase, glutamine amidotransferase domain (COG0518; EC 6.3.5.2): CAL7507_RS01400 (WP_015126626.1, 540 aa)
  XMP + L-glutamine + ATP + H2O = GMP + L-glutamate + AMP + diphosphate + 2 H(+)
- GuaA2, GMP synthase, PP-ATPase domain/subunit (COG0519; EC 6.3.5.2): CAL7507_RS01400 (WP_015126626.1, 540 aa)
  XMP + L-glutamine + ATP + H2O = GMP + L-glutamate + AMP + diphosphate + 2 H(+)
Not found in this genome: PurP (COG1759), PurO (COG3363)
